Cholesterol metabolism in Lactobacillus hilgardii ATCC 8290
Subsystem of AGORA2 Lactobacillus hilgardii ATCC 8290, a genome-scale metabolic model of Lactobacillus hilgardii ATCC 8290, version 2.01. It holds 4 reactions and 2 genes.
Reactions are grouped by the subsystem they have in other AGORA2 strains.

1. Dimethylallyltranstransferase (DMATT), EC 2.5.1.1
   Dimethylallyl diphosphate + Isopentenyl diphosphate → Geranyl diphosphate + Diphosphate  (cytoplasm)
   Genes: 525327.3.peg.882

2. Geranyltranstransferase (GRTT), EC 2.5.1.10
   Geranyl diphosphate + Isopentenyl diphosphate → Farnesyl diphosphate + Diphosphate  (cytoplasm)
   Genes: 525327.3.peg.882

3. Farnesyltranstransferase (FRTT), EC 2.5.1.29
   Farnesyl diphosphate + Isopentenyl diphosphate → 2-trans,6-trans,10-trans-geranylgeranyl diphosphate(3-) + Diphosphate  (cytoplasm)
   Genes: 525327.3.peg.2178

4. (R)-Mevalonate:NADP+ Oxidoreductase (Coa Acylating) (r0488), EC 1.1.1.34
   CoA + (R)-mevalonate + 2 NADP+ ⇌ 2 H+ + Hydroxymethylglutaryl-CoA + 2 NADPH  (cytoplasm)

Genes: 525327.3.peg.882, 525327.3.peg.2178